Glyoxylate and dicarboxylate metabolism - Neisseria flavescens
KEGG pathway nfv00630
Organism: Neisseria flavescens (Prokaryotes > Bacteria > Betaproteobacteria > Neisseria)
Genes are placed on KEGG's reference pathway by orthology. The organism may not use every step.
Class: Metabolism > Carbohydrate metabolism

Glyoxylate cycle (module M00012, partly present)
1) Acetyl-CoA + Oxaloacetate <=> Citrate. Citrate + CoA <=> Acetyl-CoA + H2O + Oxaloacetate (R00351, EC 2.3.3.1). Catalysed by citrate synthase: gltA (FAH67_00975).
2) Citrate <=> cis-Aconitate. Citrate <=> cis-Aconitate + H2O (R01325, EC 4.2.1.3). Catalysed by aconitate hydratase 2 / 2-methylisocitrate dehydratase: acnB (FAH67_01450).
3) cis-Aconitate <=> Isocitrate. Isocitrate <=> cis-Aconitate + H2O (R01900, EC 4.2.1.3). Catalysed by aconitate hydratase 2 / 2-methylisocitrate dehydratase: acnB.
4) Isocitrate => Glyoxylate. Reaction R00479. No gene is listed for this step.
5) Acetyl-CoA + Glyoxylate => (S)-Malate. Reaction R00472 or R00473 then R10612. No gene is listed for this step.
6) (S)-Malate <=> Oxaloacetate. (S)-Malate + NAD+ <=> Oxaloacetate + NADH + H+ (R00342, EC 1.1.1.37). Catalysed by malate dehydrogenase: FAH67_03625.

Further reactions
  2-Phosphoglycolate => Glycolate. 2-Phosphoglycolate + H2O <=> Glycolate + Orthophosphate (R01334, EC 3.1.3.18). Catalysed by phosphoglycolate phosphatase: FAH67_01635, FAH67_09170.
  Hydrogen peroxide => Oxygen. 2 Hydrogen peroxide <=> Oxygen + 2 H2O (R00009, EC 1.11.1.6). Catalysed by catalase: FAH67_10855.
  Glycine => L-Serine. 5,10-Methylenetetrahydrofolate + Glycine + H2O <=> Tetrahydrofolate + L-Serine (R00945, EC 2.1.2.1). Catalysed by glycine hydroxymethyltransferase: FAH67_02905.
  Hydroxypyruvate => D-Glycerate. D-Glycerate + NAD+ <=> Hydroxypyruvate + NADH + H+ (R01388, EC 1.1.1.29). Catalysed by glycerate dehydrogenase: FAH67_09495.
  Glycine => Ammonia. Glycine + Tetrahydrofolate + NAD+ <=> 5,10-Methylenetetrahydrofolate + Ammonia + CO2 + NADH + H+ (R01221, EC 1.4.1.27). Catalysed by glycine cleavage system P protein (glycine dehydrogenase): gcvP (FAH67_07615); dihydrolipoyl dehydrogenase: FAH67_05435, lpdA (FAH67_00995), lpdA (FAH67_04355); glycine cleavage system T protein (aminomethyltransferase): gcvT (FAH67_07595); glycine cleavage system H protein: gcvH (FAH67_07605).
  Glycolaldehyde <=> Glycolate. Glycolaldehyde + NAD+ + H2O <=> Glycolate + NADH + H+ (R01333, EC 1.2.1.21). Catalysed by lactaldehyde dehydrogenase / glycolaldehyde dehydrogenase: aldA (FAH67_10145).
  Glycolate <=> Glyoxylate. Glycolate + NAD+ <=> Glyoxylate + NADH + H+ (R00717, EC 1.1.1.29). Catalysed by glycerate dehydrogenase: FAH67_09495.
  L-Glutamate => L-Glutamine. ATP + L-Glutamate + Ammonia <=> ADP + Orthophosphate + L-Glutamine (R00253, EC 6.3.1.2). Catalysed by glutamine synthetase: glnA (FAH67_00425).
  4-Hydroxy-2-oxoglutarate <=> Pyruvate + Glyoxylate (R00470, EC 4.1.3.42). Catalysed by 2-dehydro-3-deoxyphosphogluconate aldolase / (4S)-4-hydroxy-2-oxoglutarate aldolase: FAH67_01325.

Compounds on the reference map, across all species
Oxygen; CO2; Ammonia; Pyruvate; Acetyl-CoA; L-Glutamate; 2-Oxoglutarate; Hydrogen peroxide; Acetate; Oxaloacetate; Glycine; Succinate; Glyoxylate; Formate; L-Glutamine; L-Serine; Succinyl-CoA; Propanoyl-CoA; Glycerone phosphate; Butanoyl-CoA; (S)-Malate; Citrate; Glycolate; Hydroxypyruvate; 3-Phospho-D-glycerate; Oxalate; D-Glycerate; Glycolaldehyde; Isocitrate; Oxalyl-CoA; Acetoacetyl-CoA; cis-Aconitate; meso-Tartaric acid; 2-Phospho-D-glycerate; (S)-Methylmalonyl-CoA; Formyl-CoA; Crotonoyl-CoA; Pentanoyl-CoA; (R,R)-Tartaric acid; Dihydroxyfumarate; 2-Phosphoglycolate; 4-Hydroxy-2-oxoglutarate; 2-Hydroxy-3-oxopropanoate; D-Ribulose 1,5-bisphosphate; (R)-Methylmalonyl-CoA; Ethylene glycol; Mesaconate; 3-Ethylmalate; 3-Oxalomalate; 3-Propylmalate; Formyl phosphate; 2-Hydroxy-3-oxoadipate; 2-Hydroxy-3-oxosuccinate; trans-2,3-Epoxysuccinate; (R)-3-Hydroxybutanoyl-CoA; L-threo-3-Methylaspartate; L-Malyl-CoA; L-erythro-3-Methylmalyl-CoA; 2-Methylfumaryl-CoA; N-Formylderivatives; (2S)-Ethylmalonyl-CoA; (2S)-Methylsuccinyl-CoA; (2R)-Ethylmalonyl-CoA; D-Ribulose 1-phosphate

Modules complete in this genome
  Glycine cleavage system (M00621)

Related pathways
  Glycolysis / Gluconeogenesis; Citrate cycle (TCA cycle); Pentose phosphate pathway; Fatty acid degradation; Purine metabolism; Alanine, aspartate and glutamate metabolism; Glycine, serine and threonine metabolism; Pyruvate metabolism; Carbon fixation by Calvin cycle; Vitamin B6 metabolism; Nitrogen metabolism
